MapMan bin: Protein homeostasis > ubiquitin-proteasome system > 26S proteasome > 20S core particle > beta-type components > component beta type-4
Species: Saccharum spontaneum
Database: MapMan bin assignment (PLAZA 5.0)
Identifier: 19.2.5.1.2.4
Parent bin: Protein homeostasis > ubiquitin-proteasome system > 26S proteasome > 20S core particle > beta-type components

Genes assigned to this bin (3):
- Sspon.01G0025420-1A
- Sspon.01G0025420-2B
- Sspon.01G0025420-3C
